Pathway: Purine metabolism - Salmo salar (Atlantic salmon)
KEGG pathway sasa00230
Organism: Salmo salar (Atlantic salmon) (Eukaryotes > Animals > Fishes > other Teleostei)
The steps and any description are KEGG's general ones. This genome's genes are matched to them by orthology.
Class: Metabolism > Nucleotide metabolism

## De novo purine biosynthesis, PRPP + glutamine => IMP (module M00048, complete in this genome)
(1) 5-Phospho-alpha-D-ribose 1-diphosphate + L-Glutamine => 5-Phosphoribosylamine. 5-Phosphoribosylamine + Diphosphate + L-Glutamate <=> L-Glutamine + 5-Phospho-alpha-D-ribose 1-diphosphate + H2O (R01072, EC 2.4.2.14). Catalysed by amidophosphoribosyltransferase: PUR1 (106560282), ppat (100194926).
(2) 5-Phosphoribosylamine => 5'-Phosphoribosylglycinamide. ATP + 5-Phosphoribosylamine + Glycine <=> ADP + Orthophosphate + 5'-Phosphoribosylglycinamide (R04144, EC 6.3.4.13). Catalysed by phosphoribosylamine--glycine ligase / phosphoribosylglycinamide formyltransferase / phosphoribosylformylglycinamidine cyclo-ligase: gart (106575120).
(3) 5'-Phosphoribosylglycinamide => 5'-Phosphoribosyl-N-formylglycinamide. 10-Formyltetrahydrofolate + 5'-Phosphoribosylglycinamide <=> Tetrahydrofolate + 5'-Phosphoribosyl-N-formylglycinamide (R04325, EC 2.1.2.2). Catalysed by phosphoribosylamine--glycine ligase / phosphoribosylglycinamide formyltransferase / phosphoribosylformylglycinamidine cyclo-ligase: gart.
(4) 5'-Phosphoribosyl-N-formylglycinamide => 2-(Formamido)-N1-(5'-phosphoribosyl)acetamidine. ATP + 5'-Phosphoribosyl-N-formylglycinamide + L-Glutamine + H2O <=> ADP + Orthophosphate + 2-(Formamido)-N1-(5'-phosphoribosyl)acetamidine + L-Glutamate (R04463, EC 6.3.5.3). Catalysed by phosphoribosylformylglycinamidine synthase: pfas (106613946).
(5) 2-(Formamido)-N1-(5'-phosphoribosyl)acetamidine => Aminoimidazole ribotide. ATP + 2-(Formamido)-N1-(5'-phosphoribosyl)acetamidine <=> ADP + Orthophosphate + Aminoimidazole ribotide (R04208, EC 6.3.3.1). Catalysed by phosphoribosylamine--glycine ligase / phosphoribosylglycinamide formyltransferase / phosphoribosylformylglycinamidine cyclo-ligase: gart.
(6) Aminoimidazole ribotide => 5-Carboxyamino-1-(5-phospho-D-ribosyl)imidazole. Reaction R07404. No gene is listed for this step.
(7) 5-Carboxyamino-1-(5-phospho-D-ribosyl)imidazole <=> 1-(5-Phospho-D-ribosyl)-5-amino-4-imidazolecarboxylate. Reaction R07405. No gene is listed for this step.
Alternative to steps 6-7: Aminoimidazole ribotide <=> 1-(5-Phospho-D-ribosyl)-5-amino-4-imidazolecarboxylate. 1-(5-Phospho-D-ribosyl)-5-amino-4-imidazolecarboxylate <=> Aminoimidazole ribotide + CO2 (R04209, EC 4.1.1.21). Catalysed by phosphoribosylaminoimidazole carboxylase / phosphoribosylaminoimidazole-succinocarboxamide synthase: 106560280, paics (106584129).
(8) 1-(5-Phospho-D-ribosyl)-5-amino-4-imidazolecarboxylate <=> 1-(5'-Phosphoribosyl)-5-amino-4-(N-succinocarboxamide)-imidazole. ATP + 1-(5-Phospho-D-ribosyl)-5-amino-4-imidazolecarboxylate + L-Aspartate <=> ADP + Orthophosphate + 1-(5'-Phosphoribosyl)-5-amino-4-(N-succinocarboxamide)-imidazole (R04591, EC 6.3.2.6). Catalysed by phosphoribosylaminoimidazole carboxylase / phosphoribosylaminoimidazole-succinocarboxamide synthase: 106560280, paics.
(9) 1-(5'-Phosphoribosyl)-5-amino-4-(N-succinocarboxamide)-imidazole <=> 1-(5'-Phosphoribosyl)-5-amino-4-imidazolecarboxamide. 1-(5'-Phosphoribosyl)-5-amino-4-(N-succinocarboxamide)-imidazole <=> Fumarate + 1-(5'-Phosphoribosyl)-5-amino-4-imidazolecarboxamide (R04559, EC 4.3.2.2). Catalysed by adenylosuccinate lyase: 106600892, 106607442.
(10) 1-(5'-Phosphoribosyl)-5-amino-4-imidazolecarboxamide => 1-(5'-Phosphoribosyl)-5-formamido-4-imidazolecarboxamide. 10-Formyltetrahydrofolate + 1-(5'-Phosphoribosyl)-5-amino-4-imidazolecarboxamide <=> Tetrahydrofolate + 1-(5'-Phosphoribosyl)-5-formamido-4-imidazolecarboxamide (R04560, EC 2.1.2.3). Catalysed by phosphoribosylaminoimidazolecarboxamide formyltransferase / IMP cyclohydrolase: 106575709, pur9 (100195121).
(11) 1-(5'-Phosphoribosyl)-5-formamido-4-imidazolecarboxamide <=> IMP. IMP + H2O <=> 1-(5'-Phosphoribosyl)-5-formamido-4-imidazolecarboxamide (R01127, EC 3.5.4.10). Catalysed by phosphoribosylaminoimidazolecarboxamide formyltransferase / IMP cyclohydrolase: 106575709, pur9.

## Adenine ribonucleotide degradation, AMP => Urate (module M00958, complete in this genome)
(1) AMP => IMP. AMP + H2O <=> IMP + Ammonia (R00181, EC 3.5.4.6). Catalysed by AMP deaminase: 106573163, 106565671, 106566847, 106572896, 106561496, 106562104, ampd3 (100306790), 106583055, ampd1 (100196648), 106587203.
(2) IMP => Inosine. IMP + H2O <=> Inosine + Orthophosphate (R01126, EC 3.1.3.5). Catalysed by 5'-nucleotidase: 106580683, nt5c2b (106588647), 106588790, 106608203, 106608205, 106610886, nt5m (106579015), 106561018, 106571658, nt5c2a (106576691), 106580708, 5nt1a (100306802), 106589086, 106585206, 5ntc (100194911); 5'-nucleotidase: 106565054, nt5e (106607699), nt5e (106571277).
(3) From the substrate of step 1: AMP => Adenosine. AMP + H2O <=> Adenosine + Orthophosphate (R00183, EC 3.1.3.5). Catalysed by 5'-nucleotidase: 106580683, nt5c2b, 106588790, 106608203, 106608205, 106610886, nt5m, 106561018, 106571658, nt5c2a, 106580708, 5nt1a, 106589086, 106585206, 5ntc; 5'-nucleotidase: 106565054, nt5e.
(4) Adenosine => Inosine. Adenosine + H2O <=> Inosine + Ammonia (R01560, EC 3.5.4.4). Catalysed by adenosine deaminase: ADA (106567100), ada (106572614); purine-nucleoside/S-methyl-5'-thioadenosine phosphorylase / adenosine deaminase: lacc1 (106586521); adenosine deaminase CECR1: ada2b (106609445), ada2 (106561366).
(5) Inosine <=> Hypoxanthine. Inosine + Orthophosphate <=> Hypoxanthine + alpha-D-Ribose 1-phosphate (R01863, EC 2.4.2.1). Catalysed by purine-nucleoside phosphorylase: 106608992, pnp4b (106605471), 106569594, 106561105, pnp6 (106573753), 106562242, 106565393, 106578021, 106583311; purine-nucleoside/S-methyl-5'-thioadenosine phosphorylase / adenosine deaminase: lacc1.
(6) Hypoxanthine => Xanthine. Hypoxanthine + NAD+ + H2O <=> Xanthine + NADH + H+ (R01768, EC 1.17.1.4). Catalysed by xanthine dehydrogenase/oxidase: xdh (100380763). Alternatively: Hypoxanthine + Oxygen + H2O <=> Xanthine + Hydrogen peroxide (R01769, EC 1.17.3.2). Catalysed by xanthine dehydrogenase/oxidase: xdh.
(7) Xanthine => Urate. Xanthine + NAD+ + H2O <=> Urate + NADH + H+ (R02103, EC 1.17.1.4). Catalysed by xanthine dehydrogenase/oxidase: xdh. Alternatively: Xanthine + H2O + Oxygen <=> Urate + Hydrogen peroxide (R02107, EC 1.17.3.2). Catalysed by xanthine dehydrogenase/oxidase: xdh.

## Purine degradation, xanthine => urea (module M00546, complete in this genome)
(1) Xanthine => Urate. Reaction R02103 (xdh), as in step 7 of module M00958. Alternatively: Reaction R02107 (xdh), as in step 7 of module M00958.
(2) Urate => 5-Hydroxyisourate. Urate + Oxygen + H2O <=> 5-Hydroxyisourate + Hydrogen peroxide (R02106, EC 1.7.3.3). Catalysed by urate oxidase: uox (100136464).
(3) 5-Hydroxyisourate => 5-Hydroxy-2-oxo-4-ureido-2,5-dihydro-1H-imidazole-5-carboxylate. 5-Hydroxyisourate + H2O <=> 5-Hydroxy-2-oxo-4-ureido-2,5-dihydro-1H-imidazole-5-carboxylate (R06601, EC 3.5.2.17). Catalysed by 5-hydroxyisourate hydrolase: 106562276, urah (100195695).
(4) 5-Hydroxy-2-oxo-4-ureido-2,5-dihydro-1H-imidazole-5-carboxylate => (S)-Allantoin. 5-Hydroxy-2-oxo-4-ureido-2,5-dihydro-1H-imidazole-5-carboxylate <=> (S)-Allantoin + CO2 (R06604, EC 4.1.1.97). Catalysed by 2-oxo-4-hydroxy-4-carboxy-5-ureidoimidazoline decarboxylase: urad (106579505).
(5) (S)-Allantoin <=> Allantoate. (S)-Allantoin + H2O <=> Allantoate (R02425, EC 3.5.2.5). Catalysed by allantoinase: zgc:103559 (106560661).
(6) Allantoate <=> Urea. Allantoate + H2O <=> (S)-Ureidoglycolate + Urea (R02422, EC 3.5.3.4). Catalysed by allantoicase: allc (106571621).

## Adenine ribonucleotide biosynthesis, IMP => ADP,ATP (module M00049, complete in this genome)
(1) IMP => N6-(1,2-Dicarboxyethyl)-AMP. GTP + IMP + L-Aspartate <=> GDP + Orthophosphate + N6-(1,2-Dicarboxyethyl)-AMP (R01135, EC 6.3.4.4). Catalysed by adenylosuccinate synthase: 106610853, 106610855, 106563477, adssl1 (100194620), adss1 (100194621), adss2 (106589688), pura2 (100195211), pura1 (100195168).
(2) N6-(1,2-Dicarboxyethyl)-AMP => AMP. N6-(1,2-Dicarboxyethyl)-AMP <=> Fumarate + AMP (R01083, EC 4.3.2.2). Catalysed by adenylosuccinate lyase: 106600892, 106607442.
(3) AMP <=> ADP. ATP + AMP <=> 2 ADP (R00127, EC 2.7.4.3). Catalysed by adenylate kinase: ak7b (106602385), ak5 (106596311), ak7a (106571115), KAD2 (106570014), ak4 (106560465), ak1 (100195966), 106584033, kad (100194622), KAD2 (106588465), ak8 (106587015); adenylate kinase: ak6 (106570841); adenylate/nucleoside-diphosphate kinase: ak9 (106607960). Alternatively: Nucleoside triphosphate + AMP <=> NDP + ADP (R00333, EC 2.7.4.10). Catalysed by nucleoside-triphosphate--adenylate kinase: ak3 (106561494), KAD4 (106568444).
(4) ADP <=> ATP. ATP + NDP <=> ADP + Nucleoside triphosphate (R00331, EC 2.7.4.6). Catalysed by nucleoside-diphosphate kinase: nme4 (106600677), nme6 (106608324), 106565719, nme3 (100196339), nme1 (100194591), nme7 (100196066), NDKA (100136353), ndka (100196215), nme2a (106589447); adenylate/nucleoside-diphosphate kinase: ak9.

## Guanine ribonucleotide biosynthesis, IMP => GDP,GTP (module M00050, complete in this genome)
(1) IMP => Xanthosine 5'-phosphate. IMP + NAD+ + H2O <=> Xanthosine 5'-phosphate + NADH + H+ (R01130, EC 1.1.1.205). Catalysed by IMP dehydrogenase: 106609577, 106566785, 106573524, 106576497, 106561215, imdh1 (100306833), impdh2 (100196657).
(2) Xanthosine 5'-phosphate => GMP. ATP + Xanthosine 5'-phosphate + Ammonia <=> AMP + Diphosphate + GMP (R01230, EC 6.3.5.2). Catalysed by GMP synthase (glutamine-hydrolysing): 106613353, 106581456. Alternatively: ATP + Xanthosine 5'-phosphate + L-Glutamine + H2O <=> AMP + Diphosphate + GMP + L-Glutamate (R01231, EC 6.3.5.2). Catalysed by GMP synthase (glutamine-hydrolysing): 106613353, 106581456.
(3) GMP <=> GDP. ATP + GMP <=> ADP + GDP (R00332, EC 2.7.4.8). Catalysed by guanylate kinase: guk1 (106569342), 106574006, 106613532, kgua (100195504).
(4) GDP <=> GTP. ATP + GDP <=> ADP + GTP (R00330, EC 2.7.4.6). Catalysed by nucleoside-diphosphate kinase: nme4, nme6, 106565719, nme3, nme1, nme7, NDKA, ndka, nme2a; adenylate/nucleoside-diphosphate kinase: ak9.

## Guanine ribonucleotide degradation, GMP => Urate (module M00959, complete in this genome)
(1) GMP => Guanosine. GMP + H2O <=> Guanosine + Orthophosphate (R01227, EC 3.1.3.5). Catalysed by 5'-nucleotidase: 106580683, nt5c2b, 106588790, 106608203, 106608205, 106610886, nt5m, 106561018, 106571658, nt5c2a, 106580708, 5nt1a, 106589086, 106585206, 5ntc; 5'-nucleotidase: 106565054, nt5e.
(2) Guanosine <=> Guanine. Guanosine + Orthophosphate <=> Guanine + alpha-D-Ribose 1-phosphate (R02147, EC 2.4.2.1). Catalysed by purine-nucleoside phosphorylase: 106608992, pnp4b, 106569594, 106561105, pnp6, 106562242, 106565393, 106578021, 106583311; purine-nucleoside/S-methyl-5'-thioadenosine phosphorylase / adenosine deaminase: lacc1.
(3) Guanine => Xanthine. Guanine + H2O <=> Xanthine + Ammonia (R01676, EC 3.5.4.3). Catalysed by guanine deaminase: gda (106580061), 106585711, 106585354.
(4) Xanthine => Urate. Reaction R02103 (xdh), as in step 7 of module M00958. Alternatively: Reaction R02107 (xdh), as in step 7 of module M00958.

## Deoxyribonucleotide biosynthesis, ADP/GDP/CDP/UDP => dATP/dGTP/dCTP/dUTP (module M00053, complete in this genome)
(1) ADP => dADP. dADP + Thioredoxin disulfide + H2O <=> Thioredoxin + ADP (R02017, EC 1.17.4.1). Catalysed by ribonucleoside-diphosphate reductase subunit M1: rir1 (100195484), 106567863; ribonucleoside-diphosphate reductase subunit M2: rrm2b (106570792), rir2 (100194994), rrm2 (106607664).
(2) dADP <=> dATP. ATP + dADP <=> ADP + dATP (R01137, EC 2.7.4.6). Catalysed by nucleoside-diphosphate kinase: nme4, nme6, 106565719, nme3, nme1, nme7, NDKA, ndka, nme2a; adenylate/nucleoside-diphosphate kinase: ak9.
(3) New starting compound: GDP => dGDP. dGDP + Thioredoxin disulfide + H2O <=> GDP + Thioredoxin (R02019, EC 1.17.4.1). Catalysed by ribonucleoside-diphosphate reductase subunit M1: rir1, 106567863; ribonucleoside-diphosphate reductase subunit M2: rrm2b, rir2, rrm2.
(4) dGDP <=> dGTP. ATP + dGDP <=> ADP + dGTP (R01857, EC 2.7.4.6). Catalysed by nucleoside-diphosphate kinase: nme4, nme6, 106565719, nme3, nme1, nme7, NDKA, ndka, nme2a; adenylate/nucleoside-diphosphate kinase: ak9.
(5) New starting compound: CDP => dCDP. dCDP + Thioredoxin disulfide + H2O <=> Thioredoxin + CDP (R02024, EC 1.17.4.1). Catalysed by ribonucleoside-diphosphate reductase subunit M1: rir1, 106567863; ribonucleoside-diphosphate reductase subunit M2: rrm2b, rir2, rrm2.
(6) dCDP => dCTP. ATP + dCDP <=> ADP + dCTP (R02326, EC 2.7.4.6). Catalysed by nucleoside-diphosphate kinase: nme4, nme6, 106565719, nme3, nme1, nme7, NDKA, ndka, nme2a; adenylate/nucleoside-diphosphate kinase: ak9.
(7) New starting compound: UDP => dUDP. dUDP + Thioredoxin disulfide + H2O <=> Thioredoxin + UDP (R02018, EC 1.17.4.1). Catalysed by ribonucleoside-diphosphate reductase subunit M1: rir1, 106567863; ribonucleoside-diphosphate reductase subunit M2: rrm2b, rir2, rrm2.
(8) dUDP => dUTP. ATP + dUDP <=> ADP + dUTP (R02331, EC 2.7.4.6). Catalysed by nucleoside-diphosphate kinase: nme4, nme6, 106565719, nme3, nme1, nme7, NDKA, ndka, nme2a; adenylate/nucleoside-diphosphate kinase: ak9.

## Further reactions
D-Ribose 5-phosphate => 5-Phospho-alpha-D-ribose 1-diphosphate. ATP + D-Ribose 5-phosphate <=> AMP + 5-Phospho-alpha-D-ribose 1-diphosphate (R01049, EC 2.7.6.1). Catalysed by ribose-phosphate pyrophosphokinase: 106604323, 106567858, 106612209, PRPS2 (106574406), prps1 (100195336), prps2 (100196487).
1-(5'-Phosphoribosyl)-5-amino-4-imidazolecarboxamide <=> 5-Amino-4-imidazolecarboxyamide. 1-(5'-Phosphoribosyl)-5-amino-4-imidazolecarboxamide + Diphosphate <=> 5-Amino-4-imidazolecarboxyamide + 5-Phospho-alpha-D-ribose 1-diphosphate (R04378, EC 2.4.2.7). Catalysed by adenine phosphoribosyltransferase: aprt (106562063).
Hypoxanthine => IMP. IMP + Diphosphate <=> Hypoxanthine + 5-Phospho-alpha-D-ribose 1-diphosphate (R01132, EC 2.4.2.8). Catalysed by hypoxanthine phosphoribosyltransferase: 106573384, 106561348, hprt1 (106612046).
Adenine <=> Deoxyadenosine. Deoxyadenosine + Orthophosphate <=> Adenine + 2-Deoxy-D-ribose 1-phosphate (R02557, EC 2.4.2.1). Catalysed by purine-nucleoside phosphorylase: 106608992, pnp4b, 106569594, 106561105, pnp6, 106562242, 106565393, 106578021, 106583311.
Deoxyadenosine => dAMP. ATP + Deoxyadenosine <=> ADP + dAMP (R02089, EC 2.7.1.76). Catalysed by deoxycitidine/deoxyadenosine/deoxyguanosine kinase: zgc:110540 (106603918), dck (100196160).
dAMP <=> dADP. ATP + dAMP <=> ADP + dADP (R01547, EC 2.7.4.3). Catalysed by adenylate kinase: ak7b, ak5, ak7a, KAD2, ak4, ak1, 106584033, kad, ak8; adenylate kinase: ak6; adenylate/nucleoside-diphosphate kinase: ak9.
dAMP <=> Deoxyadenosine. dAMP + H2O <=> Deoxyadenosine + Orthophosphate (R02088, EC 3.1.3.5, 3.1.3.89). Catalysed by 5'-nucleotidase: 106580683, nt5c2b, 106588790, 106608203, 106608205, 106610886, nt5m, 106561018, 106571658, nt5c2a, 106580708, 5nt1a, 106589086, 106585206, 5ntc; 5'-deoxynucleotidase: hddc2 (106607768); 5'-nucleotidase: 106565054, nt5e.
Deoxyadenosine => Deoxyinosine. Deoxyadenosine + H2O <=> Deoxyinosine + Ammonia (R02556, EC 3.5.4.4). Catalysed by adenosine deaminase: ADA, ada; adenosine deaminase CECR1: ada2b, ada2.
Deoxyinosine <=> Hypoxanthine. Deoxyinosine + Orthophosphate <=> Hypoxanthine + 2-Deoxy-D-ribose 1-phosphate (R02748, EC 2.4.2.1). Catalysed by purine-nucleoside phosphorylase: 106608992, pnp4b, 106569594, 106561105, pnp6, 106562242, 106565393, 106578021, 106583311.
Adenine => 8-Hydroxyadenine. Adenine + NAD+ + H2O <=> 8-Hydroxyadenine + NADH + H+ (R12987, EC 1.17.1.4). Catalysed by xanthine dehydrogenase/oxidase: xdh.
8-Hydroxyadenine => 2,8-Dihydroxyadenine. 8-Hydroxyadenine + NAD+ + H2O <=> 2,8-Dihydroxyadenine + NADH + H+ (R12988, EC 1.17.1.4). Catalysed by xanthine dehydrogenase/oxidase: xdh.
8-Hydroxyadenine => 2,8-Dihydroxyadenine. 8-Hydroxyadenine + H2O + Oxygen <=> 2,8-Dihydroxyadenine + Hydrogen peroxide (R12990, EC 1.17.3.2). Catalysed by xanthine dehydrogenase/oxidase: xdh.
Adenine => 8-Hydroxyadenine. Adenine + H2O + Oxygen <=> 8-Hydroxyadenine + Hydrogen peroxide (R12989, EC 1.17.3.2). Catalysed by xanthine dehydrogenase/oxidase: xdh.
AMP <=> Adenine. AMP + Diphosphate <=> Adenine + 5-Phospho-alpha-D-ribose 1-diphosphate (R00190, EC 2.4.2.7). Catalysed by adenine phosphoribosyltransferase: aprt.
Adenosine <=> AMP. ATP + Adenosine <=> ADP + AMP (R00185, EC 2.7.1.20). Catalysed by adenosine kinase: adkb (100306762), adka (100196663).
Adenosine <=> Adenine. Adenosine + Orthophosphate <=> Adenine + alpha-D-Ribose 1-phosphate (R01561, EC 2.4.2.1). Catalysed by purine-nucleoside phosphorylase: 106608992, pnp4b, 106569594, 106561105, pnp6, 106562242, 106565393, 106578021, 106583311; purine-nucleoside/S-methyl-5'-thioadenosine phosphorylase / adenosine deaminase: lacc1.
Xanthine => Xanthosine 5'-phosphate. Xanthosine 5'-phosphate + Diphosphate <=> Xanthine + 5-Phospho-alpha-D-ribose 1-diphosphate (R02142, EC 2.4.2.8). Catalysed by hypoxanthine phosphoribosyltransferase: 106573384, 106561348, hprt1.
Xanthosine 5'-phosphate => Xanthosine. Xanthosine 5'-phosphate + H2O <=> Xanthosine + Orthophosphate (R02719, EC 3.1.3.5). Catalysed by 5'-nucleotidase: 106580683, nt5c2b, 106588790, 106608203, 106608205, 106610886, nt5m, 106561018, 106571658, nt5c2a, 106580708, 5nt1a, 106589086, 106585206, 5ntc; 5'-nucleotidase: 106565054, nt5e.
Xanthosine <=> Xanthine. Xanthosine + Orthophosphate <=> Xanthine + alpha-D-Ribose 1-phosphate (R02297, EC 2.4.2.1). Catalysed by purine-nucleoside phosphorylase: 106608992, pnp4b, 106569594, 106561105, pnp6, 106562242, 106565393, 106578021, 106583311.
ADP => AMP. ADP + H2O <=> AMP + Orthophosphate (R00122, EC 3.6.1.5). Catalysed by apyrase: 106579923, 106605417, 106565347, entpd1 (106577463), 106583547, 106592522.
P1,P4-Bis(5'-adenosyl)tetraphosphate => ATP. P1,P4-Bis(5'-adenosyl)tetraphosphate + H2O <=> ATP + AMP (R00184, EC 3.6.1.17). Catalysed by bis(5'-nucleosidyl)-tetraphosphatase: nudt2 (106583421).
ATP => ADP. ATP + H2O <=> ADP + Orthophosphate (R00086, EC 3.6.1.15, 3.6.1.5, 3.6.1.-). Catalysed by adenosinetriphosphatase: ENP2 (106580000), enp2 (100196606), 106565521; apyrase: 106579923, 106605417, 106565347, entpd1, 106583547, 106592522; nucleoside-triphosphatase: ntpcr (100196233).
ATP => AMP. ATP + H2O <=> AMP + Diphosphate (R00087, EC 3.6.1.9). Catalysed by ectonucleotide pyrophosphatase/phosphodiesterase family member 1/3: enpp3 (100380852), enpp1 (106571209), 106588363.
ATP => 3',5'-Cyclic AMP. ATP <=> 3',5'-Cyclic AMP + Diphosphate (R00089, EC 4.6.1.1). Catalysed by adenylate cyclase 1: 106599721, 106569164, 106584068, 106560395; adenylate cyclase 2: 106570343, adcy2b (106588693); adenylate cyclase 3: 106584132, 106605024, 106607897; adenylate cyclase 4: 106608969; adenylate cyclase 5: adcy5 (106582348), 106586396; adenylate cyclase 6: 106566714, 106572701, adcy6a (106571946), 106567013; adenylate cyclase 7: 106562384, 106587576; adenylate cyclase 8: si:ch211-132f19.7 (106611404), adcy8 (106568630); adenylate cyclase 9: 106590289, 106590466, 106601887, 106601890, adcy9 (106606489), 106564461, 106564466; adenylate cyclase 10: adcy10 (106575294).
3',5'-Cyclic AMP => AMP. 3',5'-Cyclic AMP + H2O <=> AMP (R00191, EC 3.1.4.17, 3.1.4.53). Catalysed by cAMP-specific phosphodiesterase 4: pde4d (106571288), 106599012, 106598452, 106601049, 106601141, pde4a (106607220), 106573897, 106568722, 106568947, 106562999, 106564111, 106593520, 106585720, 106584037, 106580051, 106585366, pde4ba (106560463); cGMP-inhibited 3',5'-cyclic phosphodiesterase B: 106562335, pde3b (106587530); dual 3',5'-cyclic-AMP and -GMP phosphodiesterase 11: 106573285, 106595745, pde11a (106586250), 106591748, 106598426; calcium/calmodulin-dependent 3',5'-cyclic nucleotide phosphodiesterase: 106596054, 106566161, 106582264, pde1ca (106578516), 106583711, 106586468; cGMP-dependent 3',5'-cyclic phosphodiesterase: 106603240, pde2a (106567843), 106581426, 106613237; high affinity cAMP-specific 3',5'-cyclic phosphodiesterase 7: 106599445, pde7a (106569043), 106579529, 106590394; high affinity cAMP-specific and IBMX-insensitive 3',5'-cyclic phosphodiesterase 8: 106568179, 106563036, 106592114; cAMP and cAMP-inhibited cGMP 3',5'-cyclic phosphodiesterase 10: pde10a (106578799), 106589947, pde10a (106592606); cGMP-inhibited 3',5'-cyclic phosphodiesterase A: 106609188, 106561697, pde3a (106576121).
GMP => IMP. IMP + Ammonia + NADP+ <=> GMP + NADPH + H+ (R01134, EC 1.7.1.7). Catalysed by GMP reductase: gmpr2 (106608854), 106606117, 106577801, gmpr (106588810), guac (100195935).
Guanine => GMP. GMP + Diphosphate <=> Guanine + 5-Phospho-alpha-D-ribose 1-diphosphate (R01229, EC 2.4.2.8). Catalysed by hypoxanthine phosphoribosyltransferase: 106573384, 106561348, hprt1.
GDP => GMP. GDP + H2O <=> GMP + Orthophosphate (R00328, EC 3.6.1.5, 3.6.1.6). Catalysed by apyrase: 106579923, 106605417, 106565347, entpd1, 106583547, 106592522; ectonucleoside triphosphate diphosphohydrolase 5/6: entpd5 (106592979), 106608092, 106611031, 106571572, entpd6 (106576718), enp6 (100196687); soluble calcium-activated nucleotidase 1: 106591143, 106606400, 106606402, 106564354, cant1 (100195480), 106592000; ectonucleoside triphosphate diphosphohydrolase 4: 106579862, 106585564.
dGTP => dGMP. dGTP + H2O <=> dGMP + Diphosphate (R01855, EC 3.6.1.-). Catalysed by XTP/dITP diphosphohydrolase: itpa (100196134).
dGMP <=> Deoxyguanosine. dGMP + H2O <=> Deoxyguanosine + Orthophosphate (R01968, EC 3.1.3.5, 3.1.3.89). Catalysed by 5'-nucleotidase: 106580683, nt5c2b, 106588790, 106608203, 106608205, 106610886, nt5m, 106561018, 106571658, nt5c2a, 106580708, 5nt1a, 106589086, 106585206, 5ntc; 5'-deoxynucleotidase: hddc2; 5'-nucleotidase: 106565054, nt5e.
Deoxyguanosine <=> dGMP. ATP + Deoxyguanosine <=> ADP + dGMP (R01967, EC 2.7.1.113). Catalysed by deoxycitidine/deoxyadenosine/deoxyguanosine kinase: zgc:110540, dck; deoxyguanosine kinase: dguok (106580337).
dGMP <=> dGDP. ATP + dGMP <=> ADP + dGDP (R02090, EC 2.7.4.8). Catalysed by guanylate kinase: guk1, 106574006, 106613532, kgua.
N6-Succino-2-amino-2'-deoxyadenylate => dZMP. N6-Succino-2-amino-2'-deoxyadenylate <=> dZMP + Fumarate (R12851, EC 4.3.2.2). Catalysed by adenylosuccinate lyase: 106600892, 106607442.
dZMP => dZDP. dZMP + ATP <=> dZDP + ADP (R12852, EC 2.7.4.8). Catalysed by guanylate kinase: guk1, 106574006, 106613532, kgua.
dZDP => dZTP. dZDP + ATP <=> dZTP + ADP (R12853, EC 2.7.4.6). Catalysed by nucleoside-diphosphate kinase: nme4, nme6, 106565719, nme3, nme1, nme7, NDKA, ndka, nme2a.
Deoxyguanosine <=> Guanine. Deoxyguanosine + Orthophosphate <=> Guanine + 2-Deoxy-D-ribose 1-phosphate (R01969, EC 2.4.2.1). Catalysed by purine-nucleoside phosphorylase: 106608992, pnp4b, 106569594, 106561105, pnp6, 106562242, 106565393, 106578021, 106583311.
GTP => GDP. GTP + H2O <=> GDP + Orthophosphate (R00335, EC 3.6.1.5). Catalysed by apyrase: 106579923, 106605417, 106565347, entpd1, 106583547, 106592522.
GTP => GMP. GTP + H2O <=> GMP + Diphosphate (R00426, EC 3.6.1.9). Catalysed by ectonucleotide pyrophosphatase/phosphodiesterase family member 1/3: enpp3, enpp1, 106588363.
Guanosine 3'-diphosphate 5'-triphosphate <=> Guanosine 3',5'-bis(diphosphate). Guanosine 3'-diphosphate 5'-triphosphate + H2O <=> Guanosine 3',5'-bis(diphosphate) + Orthophosphate (R03409, EC 3.6.1.11). Catalysed by exopolyphosphatase: 106574077, prune1 (106606071), 106569907, 106588342.
Guanosine 3',5'-bis(diphosphate) <=> GDP. Guanosine 3',5'-bis(diphosphate) + H2O <=> GDP + Diphosphate (R00336, EC 3.1.7.2). Catalysed by guanosine-3',5'-bis(diphosphate) 3'-pyrophosphohydrolase: hddc3 (106562627), HDDC3 (106587628), 106587812.
GTP => 3',5'-Cyclic GMP. GTP <=> 3',5'-Cyclic GMP + Diphosphate (R00434, EC 4.6.1.1, 4.6.1.2). Catalysed by guanylate cyclase, other: 106580947, 106605334, 106604839; adenylate cyclase 1: 106599721, 106569164, 106584068, 106560395; adenylate cyclase 2: 106570343, adcy2b; adenylate cyclase 3: 106584132, 106605024, 106607897; adenylate cyclase 4: 106608969; adenylate cyclase 5: adcy5, 106586396; adenylate cyclase 6: 106566714, 106572701, adcy6a, 106567013; adenylate cyclase 7: 106562384, 106587576; adenylate cyclase 8: si:ch211-132f19.7, adcy8; adenylate cyclase 9: 106590289, 106590466, 106601887, 106601890, adcy9, 106564461, 106564466; adenylate cyclase 10: adcy10; guanylate cyclase soluble subunit alpha: 106602731, 106610008, 106581392, gucy1a2 (106613184), 106591258; guanylate cyclase soluble subunit beta: gucy1b1 (106602732), 106610009, gucy1b2 (106575503), 106612451; heat-stable enterotoxin receptor: 106609363, 106601233, 106607156, 106589536; guanylate cyclase 2D/E: gucy2d (106603596), 106567882; guanylate cyclase 2F: 106613073, 106563675, 106581277; atrial natriuretic peptide receptor 1: 106605459, 106569878, 106580330, 106588322; atrial natriuretic peptide receptor 2: 106566722, npr2 (106563312), 106613447; guanylate cyclase 2G: gucy2g (106579347).
3',5'-Cyclic GMP => GMP. 3',5'-Cyclic GMP + H2O <=> GMP (R01234, EC 3.1.4.17, 3.1.4.35). Catalysed by rod cGMP-specific 3',5'-cyclic phosphodiesterase subunit alpha: pde6a (106611924); cGMP-inhibited 3',5'-cyclic phosphodiesterase B: 106562335, pde3b; dual 3',5'-cyclic-AMP and -GMP phosphodiesterase 11: 106573285, 106595745, pde11a, 106591748, 106598426; calcium/calmodulin-dependent 3',5'-cyclic nucleotide phosphodiesterase: 106596054, 106566161, 106582264, pde1ca, 106583711, 106586468; rod cGMP-specific 3',5'-cyclic phosphodiesterase subunit beta: 106563547, 106568151; cone cGMP-specific 3',5'-cyclic phosphodiesterase subunit alpha': 106578975, 106589370; retinal rod rhodopsin-sensitive cGMP 3',5'-cyclic phosphodiesterase subunit delta: pde6d (106560579), pde6d (100286589); retinal rod rhodopsin-sensitive cGMP 3',5'-cyclic phosphodiesterase subunit gamma: pde6gb (106611926), pde6ha (106589281), cnrg (100196812); retinal cone rhodopsin-sensitive cGMP 3',5'-cyclic phosphodiesterase subunit gamma: CNRG (106601202), 106607098; high affinity cGMP-specific 3',5'-cyclic phosphodiesterase 9: pde9ab (106603739), 106581900, 106612467, pde9a (106586845), 106586425; cGMP-specific 3',5'-cyclic phosphodiesterase: 106608572, 106577501; cGMP-dependent 3',5'-cyclic phosphodiesterase: 106603240, pde2a, 106581426, 106613237; cAMP and cAMP-inhibited cGMP 3',5'-cyclic phosphodiesterase 10: pde10a, 106589947; cGMP-inhibited 3',5'-cyclic phosphodiesterase A: 106609188, 106561697, pde3a.
GTP => P1,P4-Bis(5'-guanosyl) tetraphosphate. P1,P4-Bis(5'-guanosyl) tetraphosphate + H2O <=> GTP + GMP (R01232, EC 3.6.1.17). Catalysed by bis(5'-nucleosidyl)-tetraphosphatase: nudt2.
P1,P3-Bis(5'-adenosyl) triphosphate => ADP. P1,P3-Bis(5'-adenosyl) triphosphate + H2O <=> ADP + AMP (R00187, EC 3.6.1.29). Catalysed by ectonucleotide pyrophosphatase/phosphodiesterase family member 4: enpp4 (100196755).
ITP => IDP. ITP + H2O <=> IDP + Orthophosphate (R00719, EC 3.6.1.5). Catalysed by apyrase: 106579923, 106605417, 106565347, entpd1, 106583547, 106592522.
IDP <=> ITP. ATP + IDP <=> ADP + ITP (R00722, EC 2.7.4.6). Catalysed by nucleoside-diphosphate kinase: nme4, nme6, 106565719, nme3, nme1, nme7, NDKA, ndka, nme2a; adenylate/nucleoside-diphosphate kinase: ak9.
ITP => IMP. ITP + H2O <=> IMP + Diphosphate (R00720, EC 3.6.1.66). Catalysed by XTP/dITP diphosphohydrolase: itpa.
IDP => IMP. IDP + H2O <=> IMP + Orthophosphate (R00961, EC 3.6.1.5, 3.6.1.6, 3.6.1.64). Catalysed by apyrase: 106579923, 106605417, 106565347, entpd1, 106583547, 106592522; ectonucleoside triphosphate diphosphohydrolase 5/6: entpd5, 106608092, 106611031, 106571572, entpd6, enp6; soluble calcium-activated nucleotidase 1: 106591143, 106606400, 106606402, 106564354, cant1, 106592000; ectonucleoside triphosphate diphosphohydrolase 4: 106579862, 106585564; U8 snoRNA-decapping enzyme: zgc:103759 (106581882).
ADP-ribose => D-Ribose 5-phosphate. ADP-ribose + H2O <=> AMP + D-Ribose 5-phosphate (R01054, EC 3.6.1.13, 3.6.1.53). Catalysed by manganese-dependent ADP-ribose/CDP-alcohol diphosphatase: adprm (106589237); ADP-ribose diphosphatase / 8-oxo-dGDP phosphatase / ADP-D-ribose pyrophosphorylase: NUDT5 (106609278), nudt5 (100196024); ADP-ribose diphosphatase: nudt9 (106600717).
alpha-D-Ribose 1-phosphate <=> D-Ribose 5-phosphate (R01057, EC 5.4.2.2, 5.4.2.7). Catalysed by phosphoglucomutase: pgm1 (106560477), 106568718, pgm1 (100194572); phosphoglucomutase / phosphopentomutase: pgm2 (106595213).
P1,P4-Bis(5'-xanthosyl) tetraphosphate => XTP. P1,P4-Bis(5'-xanthosyl) tetraphosphate + H2O <=> XTP + Xanthosine 5'-phosphate (R02805, EC 3.6.1.17). Catalysed by bis(5'-nucleosidyl)-tetraphosphatase: nudt2.
XTP => Xanthosine 5'-phosphate. XTP + H2O <=> Xanthosine 5'-phosphate + Diphosphate (R02720, EC 3.6.1.66). Catalysed by XTP/dITP diphosphohydrolase: itpa.
dIDP <=> dITP. ATP + dIDP <=> ADP + dITP (R03530, EC 2.7.4.6). Catalysed by nucleoside-diphosphate kinase: nme4, nme6, 106565719, nme3, nme1, nme7, NDKA, ndka, nme2a; adenylate/nucleoside-diphosphate kinase: ak9.
dITP => 2'-Deoxyinosine 5'-phosphate. dITP + H2O <=> 2'-Deoxyinosine 5'-phosphate + Diphosphate (R03531, EC 3.6.1.66). Catalysed by XTP/dITP diphosphohydrolase: itpa.
dIDP => 2'-Deoxyinosine 5'-phosphate. dIDP + H2O <=> 2'-Deoxyinosine 5'-phosphate + Orthophosphate (R10235, EC 3.6.1.64). Catalysed by U8 snoRNA-decapping enzyme: zgc:103759.
Sulfate => Adenylyl sulfate. ATP + Sulfate <=> Diphosphate + Adenylyl sulfate (R00529, EC 2.7.7.4). Catalysed by 3'-phosphoadenosine 5'-phosphosulfate synthase: 106602291, papss1 (106610336), 106577008, papss2b (100195300).
Adenylyl sulfate => 3'-Phosphoadenylyl sulfate. ATP + Adenylyl sulfate <=> ADP + 3'-Phosphoadenylyl sulfate (R00509, EC 2.7.1.25). Catalysed by 3'-phosphoadenosine 5'-phosphosulfate synthase: 106602291, papss1, 106577008, papss2b.

## Compounds on the reference map, across all species
ATP; ADP; CO2; Ammonia; AMP; GDP; Glycine; DNA; GTP; RNA; Glyoxylate; 3'-Phosphoadenylyl sulfate; Adenosine 3',5'-bisphosphate; Sulfate; L-Glutamine; ITP; Urea; IDP; D-Ribose 5-phosphate; 5-Phospho-alpha-D-ribose 1-diphosphate; IMP; dATP; GMP; Adenine; Carbamoyl phosphate; dADP; Oxalate; Adenosine; Adenylyl sulfate; Guanine; Hypoxanthine; dGTP; HCO3-; Inosine; ADP-ribose; Deoxyguanosine; dAMP; dGDP; dGMP; Urate; Xanthine; Guanosine; Allantoate; Deoxyadenosine; 3',5'-Cyclic AMP; (S)-Ureidoglycolate; alpha-D-Ribose 1-phosphate; Xanthosine 5'-phosphate; XTP; Oxalureate; 3',5'-Cyclic GMP; Guanosine 3',5'-bis(diphosphate); P1,P4-Bis(5'-adenosyl)tetraphosphate; P1,P4-Bis(5'-guanosyl) tetraphosphate; dIDP; dITP; 3'-AMP; Oxamate; Xanthosine; (S)-Ureidoglycine; (R)(-)-Allantoin; (S)-Allantoin; 2',3'-Cyclic AMP; N-Formiminoglycine; 5-Phosphoribosylamine; Aminoimidazole ribotide; Adenosine tetraphosphate; Inosine 5'-tetraphosphate; N6-(1,2-Dicarboxyethyl)-AMP; 5'-Phosphoribosylglycinamide; 5-Amino-4-imidazolecarboxyamide; 5'-Phosphoribosyl-N-formylglycinamide; P1,P4-Bis(5'-xanthosyl) tetraphosphate; Guanosine 3'-diphosphate 5'-triphosphate; 2-(Formamido)-N1-(5'-phosphoribosyl)acetamidine; 1-(5'-Phosphoribosyl)-5-amino-4-imidazolecarboxamide; 1-(5'-Phosphoribosyl)-5-formamido-4-imidazolecarboxamide; 1-(5-Phospho-D-ribosyl)-5-amino-4-imidazolecarboxylate; 1-(5'-Phosphoribosyl)-5-amino-4-(N-succinocarboxamide)-imidazole; 5-Aminoimidazole; Deoxyinosine; Urate-3-ribonucleoside; 5-Ureido-4-imidazole carboxylate; 5-Amino-4-imidazole carboxylate; Acetyl adenylate; Guanosine 3'-phosphate; 2',3'-Cyclic GMP; Imidazolone; 2'-Deoxyinosine 5'-phosphate; P1,P3-Bis(5'-adenosyl) triphosphate; 5'-Benzoylphosphoadenosine; 5'-Butyrylphosphoinosine; 5-Hydroxyisourate; 5-Hydroxy-2-oxo-4-ureido-2,5-dihydro-1H-imidazole-5-carboxylate; 5-Carboxyamino-1-(5-phospho-D-ribosyl)imidazole; N6-Succino-2-amino-2'-deoxyadenylate; dZMP; dZDP; dZTP; 8-Hydroxyadenine; 2,8-Dihydroxyadenine

## Modules complete in this genome
De novo purine biosynthesis, PRPP + glutamine => IMP (M00048)
Adenine ribonucleotide biosynthesis, IMP => ADP,ATP (M00049)
Guanine ribonucleotide biosynthesis, IMP => GDP,GTP (M00050)
Deoxyribonucleotide biosynthesis, ADP/GDP/CDP/UDP => dATP/dGTP/dCTP/dUTP (M00053)
PRPP biosynthesis, ribose-5P => PRPP (M00005)
Purine degradation, xanthine => urea (M00546)
Guanine ribonucleotide degradation, GMP => Urate (M00959)
Adenine ribonucleotide degradation, AMP => Urate (M00958)

## Related pathways
Pentose phosphate pathway; Arginine biosynthesis; Alanine, aspartate and glutamate metabolism; Glycine, serine and threonine metabolism; Histidine metabolism; Glyoxylate and dicarboxylate metabolism; Thiamine metabolism; Riboflavin metabolism; Folate biosynthesis
